EMBL GEMs Maribius pelagius DSM 26893: Pyrimidine catabolism
Organism: Maribius pelagius DSM 26893
3 reactions and 2 genes.
The model file names no subsystems; reactions are grouped by the subsystem or pathway that their identifiers have in BiGG, VMH, KEGG or MetaCyc, so a group may be only a fragment of its pathway.

1. Dihydropyrimidinase (5,6-dihydrouracil) (DHPM1), EC 3.5.2.2
   5,6-dihydrouracil + H2O => H+ + N-Carbamoyl-beta-alanine  (cytosol)

2. B-ureidopropionase (UPPN), EC 3.5.1.6
   2 H+ + H2O + N-Carbamoyl-beta-alanine => Beta-Alanine + CO2 + Ammonium  (cytosol)
   Genes: WP_091846111.1

3. Dihydrouracil dehydrogenase (NADP) (DURAD), EC 1.3.1.2
   5,6-dihydrouracil + Nicotinamide adenine dinucleotide phosphate <=> H+ + Nicotinamide adenine dinucleotide phosphate - reduced + Uracil  (cytosol)
   Genes: WP_091846108.1

Genes: WP_091846108.1, WP_091846111.1